L-phenylalanine degradation in Sinorhizobium glycinis

Class: Amino-acid degradation. Proteins placed by automatic annotation (unreviewed entries).

Sub-pathway: acetoacetate and fumarate from L-phenylalanine
Step 4 of 6: homogentisate 1,2-dioxygenase (EC 1.13.11.5). Genes: hmgA (AU381_13025, A0A178XSG3)
  homogentisate + O2 = 4-maleylacetoacetate + H(+) [RHEA:15449]
